Organism: Pomacea canaliculata. Proteins placed by automatic annotation (unreviewed entries).

Sub-pathway: alpha-D-mannose 1-phosphate from D-fructose 6-phosphate
Step 2 of 2: phosphomannomutase (EC 5.4.2.8). Genes: C0Q70_01122 (A0A2T7PYN3)
  alpha-D-mannose 1-phosphate = D-mannose 6-phosphate [RHEA:11140]

Pathway: GDP-alpha-D-mannose biosynthesis (nucleotide-sugar biosynthesis) in Pomacea canaliculata.
